Organism: Homo sapiens
Evidence: text mining, prediction, high-throughput screens or automatic expansion of pathway diagrams; not curated as such by hand

Text-mined or predicted regulation:
- Transcription factors without a cited paper, each regulates transcription of [this gene product]: ADNP, BCL6, BHLHE40, E2F6, EBF1, ERG, FLI1, HNF4G, HOXA9, HSF1, KLF9, MEF2B, MEIS1, MYB, NR2F1, NR2F6, NRF1, SOX6, TCF3, THAP1, ZBTB7A, ZC3H8, ZNF143, ZNF263 [ReMap, DoRothEA confidence D]; CEBPA, E2F4, EGR1, ESR1, ETS1, FOXA1, FOXP1, MITF, TFAP2C [PAZAR, DoRothEA confidence D]; CTCF, HNF4A, SPI1 [PAZAR, ReMap, DoRothEA confidence B]; ELF1 [ENCODE-proximal, ReMap, DoRothEA confidence D]

Target: LHPP
Identifier: Q9H008
Protein name: Phospholysine phosphohistidine inorganic pyrophosphate phosphatase